# Intestinal immune network for IgA production - Podarcis muralis (common wall lizard)
KEGG pathway pmua04672
Organism: Podarcis muralis (common wall lizard) (Eukaryotes > Animals > Reptiles > Squamata)
Projected from a reference pathway through KEGG orthologs, so not all of it need apply to this organism.
Class: Organismal Systems > Immune system

[Interactions and regulation (reference wiring, genes placed by orthology)]
- CD80 activates CD28 by binding.
- 114589730 [MHC2] group (114589730 [MHC2], 114591184 [MHC2], 114592626 [MHC2], 114592636 [MHC2]) activates 114584196 [TRBV] by binding.
- TNFSF13 activates TNFRSF13B by binding.
- TNFSF13B activates TNFRSF13B and TNFRSF13C by binding.
- MADCAM1 binds ITGA4/ITGB7.
- CXCL12 binds CXCR4.
- CCL28 binds CCR10 group (CCR10, 114582157 [CCR10], 114582638 [CCR10], 114589900 [CCR10]).
- 114583543 [IGH]/114589776 [IGH] binds PIGR/FCAMR.
- CD40LG activates CD40 by binding.
- IL15 binds IL15RA.

[Genes]
- CD40 (114599900): tumor necrosis factor receptor superfamily member 5 [K03160]
- CD40LG (114589510): CD40 ligand [K03161]
- 114582157: C-C chemokine receptor type 10-like [K04185]
- 114582638: C-C chemokine receptor type 10-like [K04185]
- CCR10 (114582668): C-C chemokine receptor type 10 [K04185]
- 114589900: C-C chemokine receptor type 10-like [K04185]
- CXCR4 (114604641): C-X-C chemokine receptor type 4 [K04189]
- MAP3K14 (114581835): mitogen-activated protein kinase kinase kinase 14 [K04466; EC 2.7.11.25]
- IL15RA (114604839): flocculation protein FLO11-like [K05074]
- TNFRSF13B (114584949): tumor necrosis factor receptor superfamily member 13B [K05150]
- TNFRSF13C (114605570): tumor necrosis factor receptor superfamily member 13C [K05151]
- 114593429: interleukin 6 [K05405]
- 114593430: interleukin 6 [K05405]
- IL6 (114607734): LOW QUALITY PROTEIN: interleukin-6 [K05405]
- CD80 (114595964): T-lymphocyte activation antigen CD80 [K05412]
- IL15 (114604350): interleukin-15 [K05433]
- IL10 (114599330): interleukin-10 [K05443]
- TNFSF13 (114582322): tumor necrosis factor ligand superfamily member 13 [K05475]
- TNFSF13B (114582789): tumor necrosis factor ligand superfamily member 13B [K05476]
- CCL28 (114606865): C-C motif chemokine 28 [K05513]
- CD28 (114585354): T-cell-specific surface glycoprotein CD28 [K06470]
- ITGA4 (114606234): integrin alpha-4 [K06483]
- ITGB7 (114586210): integrin beta-7 isoform X1 [K06590]
- ICOSLG (114596140): ICOS ligand [K06710]
- 114589730: H-2 class II histocompatibility antigen, E-S beta chain-like isoform X1 [K06752]
- 114591184: LOW QUALITY PROTEIN: HLA class II histocompatibility antigen, DR alpha chain-like [K06752]
- 114592626: LOW QUALITY PROTEIN: class II histocompatibility antigen, M alpha chain [K06752]
- 114592636: H-2 class II histocompatibility antigen, E-S beta chain-like [K06752]
- MADCAM1 (114588693): mucosal vascular addressin cell adhesion molecule 1 [K06779]
- 114583543: LOW QUALITY PROTEIN: immunoglobulin alpha-2 heavy chain-like [K06856]
- 114589776: immunoglobulin alpha-2 heavy chain-like [K06856]
- CXCL12 (114596977): stromal cell-derived factor 1 [K10031]
- 114584196: T-cell receptor beta chain V region [K10785]
- AICDA (114588074): single-stranded DNA cytosine deaminase [K10989; EC 3.5.4.38]
- PIGR (114599331): polymeric immunoglobulin receptor [K13073]
- FCAMR (114599922): polymeric immunoglobulin receptor [K13073]
- B9D2 (114603306): transforming growth factor beta-1 proprotein [K13375]
